EMBL GEMs Methylomicrobium agile ATCC 35068: Fatty acid activation
Organism: Methylomicrobium agile ATCC 35068
3 reactions and 1 gene.
The model file names no subsystems; reactions are grouped by the subsystem or pathway that their identifiers have in BiGG, VMH, KEGG or MetaCyc, so a group may be only a fragment of its pathway.

reaction | equation | compartment | EC | gene rule | PMID
FACOAL160: Fatty acid  CoA ligase  hexadecanoate | ATP + CoA + Hexadecanoate (n-C16:0) -> AMP + Palmitoyl-CoA (n-C16:0CoA) + Diphosphate | cytosol | 6.2.1.3 | WP_005372652.1 | -
FACOAL161: Fatty acid  CoA ligase  hexadecenoate | ATP + CoA + Hexadecenoate (n-C16:1) -> AMP + Hexadecenoyl-CoA (n-C16:1CoA) + Diphosphate | cytosol | - | WP_005372652.1 | -
FACOAL181: Fatty acid  CoA ligase  octadecenoate | ATP + CoA + Octadecenoate (n-C18:1) -> AMP + Octadecenoyl-CoA (n-C18:1CoA) + Diphosphate | cytosol | - | WP_005372652.1 | -